# Adgrl1
Organism: Rattus norvegicus (translated from human by orthology)
Evidence: text mining, prediction, high-throughput screens or automatic expansion of pathway diagrams; not curated as such by hand
Identifier: A0A8I6ACM1

Text-mined or predicted regulation:
- Transcription factors without a cited paper, each regulates transcription of Adgrl1: A0A8I5ZMQ8, Egr1, Ets1, Fos, Foxa1, Foxp1, Gata2, Gata3, Hnf4a, Mitf, Spi1, Tfap2c, Zfp263 [PAZAR, DoRothEA confidence D]; Ep300 [ENCODE-distal]; Jund, Sp1 [ENCODE-proximal]